EMBL GEMs Thiothrix nivea DSM 5205: genome-scale metabolic model of Thiothrix nivea DSM 5205
Built automatically with CarveMe from the RefSeq genome (Machado et al. 2018, PMID 30192979).

The model has 1557 reactions, 1141 metabolites and 789 genes. Metabolites by compartment: cytosol 809, periplasm 186, extracellular space 146.
The model file names no subsystems; reactions are grouped by the subsystem or pathway that their identifiers have in BiGG, VMH, KEGG or MetaCyc, so a group may be only a fragment of its pathway.

Subsystems (reactions, genes):
- Exchange and demand reactions: 149, 0
- Cofactor and Prosthetic Group Biosynthesis: 131, 123
- Glycerophospholipid metabolism: 125, 17
- Cell Envelope Biosynthesis: 122, 43
- Transport, Inner Membrane: 91, 29
- Nucleotide Salvage Pathway: 90, 43
- Transport, Outer Membrane Porin: 73, 5
- Alternate Carbon Metabolism: 60, 55
- Membrane Lipid Metabolism: 57, 22
- Transport: 45, 44
- Lipopolysaccharide Biosynthesis / Recycling: 35, 23
- Inorganic Ion Transport and Metabolism: 31, 32
- Murein Recycling: 28, 26
- Arginine and proline metabolism: 27, 28
- PHAs Metabolism: 24, 2
- Transport, extracellular: 24, 18
- Oxidative Phosphorylation: 24, 43
- Transport, Outer Membrane: 23, 9
- Purine and Pyrimidine Biosynthesis: 23, 23
- Glycolysis / Gluconeogenesis: 21, 30
- Tyrosine, Tryptophan, and Phenylalanine Metabolism: 19, 22
- Reactions with no subsystem: 17, 16
- Valine, leucine, and isoleucine metabolism: 16, 13
- Nitrogen metabolism: 13, 23
- Methionine Metabolism: 13, 14
- Murein Biosynthesis: 12, 10
- Cysteine Metabolism: 12, 18
- Threonine and Lysine Metabolism: 12, 15
- Pyruvate metabolism: 11, 11
- Citric Acid Cycle: 11, 13
- Histidine metabolism: 11, 15
- Pentose phosphate pathway: 11, 9
- Folate Metabolism: 10, 11
- Anaplerotic Reactions: 8, 9
- Alanine and Aspartate Metabolism: 7, 11
- Amino acids and related molecules: 7, 3
- Glycine and Serine Metabolism: 7, 8
- 4 hydroxyphenylacetate catabolism: 6, 4
- Vitamins and Cofactor Biosynthesis: 6, 4
- Lysine metabolism: 6, 3
- NAD Metabolism: 6, 4
- Nucleotides and nucleic acids: 5, 1
- Aromatic Compounds Degradation, B Ketoadipate pathway: 5, 3
- Aromatic Compounds Degradation, Toluene Pathway: 5, 3
- Valine, leucine and isoleucine degradation: 4, 3
- Energy Metabolism: 4, 10
- Central Metabolism: 4, 6
- Aromatic Acid Breakdown: 3, 2
- Lipids: 3, 1
- Lysine biosynthesis: 3, 2
- TCA cycle: 3, 3
- Amino Acid Metabolism: 3, 4
- Purine metabolism: 3, 0
- Pyrimidine metabolism: 3, 3
- Fatty acid activation: 3, 1
- Glutamate metabolism: 3, 9
- Methylglyoxal Metabolism: 3, 5
- Glycine, serine, alanine, and threonine metabolism: 3, 2
- Mannan Metabolism: 3, 1
- Fatty Acid Metabolism: 3, 0
- Fatty Acid Degradation: 2, 2
- Glycine, serine and threonine metabolism: 2, 1
- Aromatic Compound degradation: 2, 0
- Other Amino Acid Metabolism: 2, 2
- Membrane bioenergetics: 2, 1
- Folate biosynthesis: 2, 1
- Riboflavin metabolism: 2, 2
- Glyoxylate and dicarboxylate metabolism: 2, 4
- Calvin cycle/Pentose phosphate pathway: 2, 2
- Glutathione metabolism: 2, 3
- Tyrosine metabolism: 2, 3
- Channel-type facilitator: 2, 7
- Sugar Metabolism: 2, 0
- Biomass and maintenance functions: 2, 3
- Gluconeogenesis: 2, 2
- Respiration: 2, 2
- Xylan Metabolism: 2, 1
- Benzoate degradation: 1, 1
- Aminosugars metabolism: 1, 0
- Carbohydrate Metabolism: 1, 1
- Vitamins & Cofactor Biosynthesis: 1, 1
- Propanoate metabolism: 1, 1
- Alternate Carbon, Butanediol Metabolism: 1, 0
- Coenzymes and prosthetic groups: 1, 0
- Purine metabolism (De novo): 1, 2
- Glycerolipid metabolism: 1, 1
- Sulfur metabolism: 1, 1
- Cellulose Metabolism: 1, 0
- Transport, ABC system: 1, 0
- Alternate Carbon and Nitrogen source, Amines and Polyamines Metabolism: 1, 1
- Membrane Metabolism: 1, 0
- Butanoate metabolism: 1, 1
- Fructose and mannose metabolism: 1, 1
- Nucleotide Metabolism: 1, 1
- Polyprenyl Metabolism: 1, 1
- Terpenoid backbone biosynthesis: 1, 1
- Other: 1, 0
- Putative Transporters: 1, 1
- Redox Metabolism: 1, 1
- Alternate Carbon source: 1, 0
- Carbon fixation: 1, 2
- Nucleotides: 1, 4
- Glycogen and sucrose metabolism: 1, 1
- Oxidoreduction of electron transfer metabolites: 1, 1
- SUCC transport: 1, 1
- Phosphate and sulfur: 1, 1
- Cofactor and Prosthetic Group Metabolism: 1, 4
- Tryptophan metabolism: 1, 1
- Aminosugar metabolism: 1, 1
- UREA CYCLE: 1, 7

Biomass reaction Biomass reaction: 0.000215957 10-Formyltetrahydrofolate + 0.497466 L-Alanine + 0.000215957 S-Adenosyl-L-methionine + 0.286451 L-Arginine + 0.233442 L-Asparagine + 0.233442 L-Aspartate + 52.4155 ATP + 0.00504062 Calcium + 0.00504062 Chloride + 0.000557809 Coenzyme A + 9.68419e-05 Co2+ + 0.129292 CTP + 0.000686609 Cu2+ + 0.0886878 L-Cysteine + 0.0253397 DATP + 0.0261638 DCTP + 0.0261638 DGTP + 0.0253397 DTTP + 0.000215957 Flavin adenine dinucleotide oxidized + 0.00650293 Fe2+ + 0.00756142 Fe3+ + 0.254849 L-Glutamine + 0.254849 L-Glutamate + 0.59329 Glycine + 0.208303 GTP + 47.0666 H2O + 0.0917461 L-Histidine + 0.281354 L-Isoleucine + 0.189029 Potassium + 0.436303 L-Leucine + 0.332324 L-Lysine + 0.148832 L-Methionine + 0.00840103 Magnesium + 0.000215957 5,10-Methylenetetrahydrofolate + 0.000669178 Mn2+ + 9.68419e-05 Menaquinol 8 + 0.00177318 Nicotinamide adenine dinucleotide + 0.000432883 Nicotinamide adenine dinucleotide phosphate + 0.179414 L-Phenylalanine + 0.214074 L-Proline + 0.000215957 Pyridoxal 5'-phosphate + 0.000215957 Riboflavin + 0.208977 L-Serine + 0.004201 Sulfate + 0.000215957 5,6,7,8-Tetrahydrofolate + 0.000215957 Thiamine diphosphate + 0.245675 L-Threonine + 0.0550478 L-Tryptophan + 0.133541 L-Tyrosine + 0.0968419 Undecaprenyl-diphospho-N-acetylmuramoyl-(N-acetylglucosamine)-L-ala-D-glu-meso-2,6-diaminopimeloyl-D-ala-D-ala + 0.139553 UTP + 0.409798 L-Valine + 0.000330231 Zinc => 52.2462 ADP + 52.2462 H+ + 52.242 Phosphate + 0.749462 Diphosphate